# Mycolic acid biosynthesis - Actomonas lomoniglobus
KEGG pathway slom00074
Organism: Actomonas lomoniglobus (Prokaryotes > Bacteria > Verrucomicrobiota > Actomonas)
Projected from a reference pathway through KEGG orthologs, so not all of it need apply to this organism.
Class: Metabolism > Lipid metabolism

[Reactions]
* Malonyl-CoA + Acyl-carrier protein => Malonyl-[acyl-carrier protein]. Malonyl-CoA + Acyl-carrier protein <=> CoA + Malonyl-[acyl-carrier protein] (R01626, EC 2.3.1.39). Catalysed by [acyl-carrier-protein] S-malonyltransferase: fabD (PXH66_08375).
* Apo-[acyl-carrier protein] => Acyl-carrier protein. CoA + Apo-[acyl-carrier protein] <=> Adenosine 3',5'-bisphosphate + Acyl-carrier protein (R01625, EC 2.7.8.7). Catalysed by holo-[acyl-carrier protein] synthase: acpS (PXH66_02185).

[Other genes on the map]
* acpP (PXH66_06455): acyl carrier protein [K02078]
* PXH66_08135: phosphopantetheine-binding protein [K02078]
* PXH66_19110: phosphopantetheine-binding protein [K02078]
